Glyoxylate and dicarboxylate metabolism - Oceanotoga sp. DSM 15011
KEGG pathway ocs00630
Organism: Oceanotoga sp. DSM 15011 (Prokaryotes > Bacteria > Thermotogota > Oceanotoga)
The steps and any description are KEGG's general ones. This genome's genes are matched to them by orthology.
Only part of this genome's gene assignments is listed here.
Class: Metabolism > Carbohydrate metabolism

[Propanoyl-CoA metabolism, propanoyl-CoA => succinyl-CoA (module M00741, partly present)]
1. Propanoyl-CoA => (S)-Methylmalonyl-CoA. Reaction R01859.
2. (S)-Methylmalonyl-CoA => (R)-Methylmalonyl-CoA. (R)-Methylmalonyl-CoA <=> (S)-Methylmalonyl-CoA (R02765, EC 5.1.99.1). Catalysed by methylmalonyl-CoA/ethylmalonyl-CoA epimerase: mce (OF820_01080).
3. (R)-Methylmalonyl-CoA <=> Succinyl-CoA (R00833, EC 5.4.99.2). Catalysed by methylmalonyl-CoA mutase, N-terminal domain: OF820_01095; methylmalonyl-CoA mutase, C-terminal domain: OF820_01090.

[Further reactions]
* Acetyl-CoA => Acetoacetyl-CoA. 2 Acetyl-CoA <=> CoA + Acetoacetyl-CoA (R00238, EC 2.3.1.9). Catalysed by acetyl-CoA C-acetyltransferase: OF820_00560.
* (R)-3-Hydroxybutanoyl-CoA => Crotonoyl-CoA. (R)-3-Hydroxybutanoyl-CoA <=> Crotonoyl-CoA + H2O (R03027, EC 4.2.1.55). Catalysed by 3-hydroxybutyryl-CoA dehydratase: OF820_10885.
* (2S)-Ethylmalonyl-CoA <=> (2R)-Ethylmalonyl-CoA (R09979, EC 5.1.99.1). Catalysed by methylmalonyl-CoA/ethylmalonyl-CoA epimerase: mce.
* Glycine => L-Serine. 5,10-Methylenetetrahydrofolate + Glycine + H2O <=> Tetrahydrofolate + L-Serine (R00945, EC 2.1.2.1). Catalysed by glycine hydroxymethyltransferase: OF820_04615.
* Hydroxypyruvate => D-Glycerate. D-Glycerate + NAD+ <=> Hydroxypyruvate + NADH + H+ (R01388, EC 1.1.1.26, 1.1.1.81). Catalysed by glyoxylate reductase: OF820_01145; hydroxypyruvate reductase: OF820_11680.
* Hydroxypyruvate => D-Glycerate. D-Glycerate + NADP+ <=> Hydroxypyruvate + NADPH + H+ (R01392, EC 1.1.1.81). Catalysed by hydroxypyruvate reductase: OF820_11680.
* Glycine => Ammonia. Glycine + Tetrahydrofolate + NAD+ <=> 5,10-Methylenetetrahydrofolate + Ammonia + CO2 + NADH + H+ (R01221, EC 1.4.1.27). Catalysed by glycine cleavage system P protein (glycine dehydrogenase) subunit 1: gcvPA (OF820_02030); glycine cleavage system P protein (glycine dehydrogenase) subunit 2: gcvPB (OF820_02035); dihydrolipoyl dehydrogenase: lpdA (OF820_05495), lpdA (OF820_09875); glycine cleavage system T protein (aminomethyltransferase): gcvT (OF820_02025); glycine cleavage system H protein: gcvH (OF820_05490).
* Glycolate <=> Glyoxylate. Glycolate + NAD+ <=> Glyoxylate + NADH + H+ (R00717, EC 1.1.1.26). Catalysed by glyoxylate reductase: OF820_01145.
* L-Glutamate => L-Glutamine. ATP + L-Glutamate + Ammonia <=> ADP + Orthophosphate + L-Glutamine (R00253, EC 6.3.1.2). Catalysed by glutamine synthetase: glnA (OF820_03745).
* D-Glycerate => 2-Phospho-D-glycerate. D-Glycerate + ATP <=> 2-Phospho-D-glycerate + ADP (R08572, EC 2.7.1.165). Catalysed by glycerate 2-kinase: OF820_09730.

[Modules complete in this genome]
* Glycine cleavage system (M00621)
